# Cell cycle organisation > mitosis and meiosis > chromosome segregation > prospindle assembly factor (TPX2)

Organism: Schrenkiella parvula
Source: MapMan bin assignment (PLAZA 5.0)

Genes assigned to this bin (2):
- Sp1g02640
- Sp2g09090

Identifier: 13.3.2.1
Parent bin: Cell cycle organisation > mitosis and meiosis > chromosome segregation
